Fatty acid activation in Sphingomonas koreensis ABOJV
Subsystem of EMBL GEMs Sphingomonas koreensis ABOJV, a genome-scale metabolic model of Sphingomonas koreensis ABOJV. It holds 4 reactions and 6 genes.
The model file names no subsystems; reactions are grouped by the subsystem or pathway that their identifiers have in BiGG, VMH, KEGG or MetaCyc, so a group may be only a fragment of its pathway.

reaction | equation | compartment | EC | gene rule | PMID
Fatty acid  CoA ligase  hexadecanoate | ATP + CoA + Hexadecanoate (n-C16:0) => AMP + Palmitoyl-CoA (n-C16:0CoA) + Diphosphate | cytosol | 6.2.1.3 | BRX40_RS07775 or BRX40_RS10490 or WP_075151560.1 or BRX40_RS10975 or WP_083629502.1 or WP_083629781.1 | -
Fatty acid  CoA ligase  hexadecenoate | ATP + CoA + Hexadecenoate (n-C16:1) => AMP + Hexadecenoyl-CoA (n-C16:1CoA) + Diphosphate | cytosol | - | WP_075151560.1 or BRX40_RS10975 or WP_083629502.1 | -
Fatty acid  CoA ligase  octadecenoate | ATP + CoA + Octadecenoate (n-C18:1) => AMP + Octadecenoyl-CoA (n-C18:1CoA) + Diphosphate | cytosol | - | WP_075151560.1 or BRX40_RS10975 or WP_083629502.1 | -
Fatty-acid--CoA ligase (octanoate) | ATP + CoA + Octanoate (n-C8:0) => AMP + Octanoyl-CoA (n-C8:0CoA) + Diphosphate | cytosol | 6.2.1.3 | WP_083629781.1 | -

Genes: BRX40_RS07775, BRX40_RS10490, WP_075151560.1, BRX40_RS10975, WP_083629502.1, WP_083629781.1